A KEGG organism pathway
Organism: Streptococcus agalactiae NEM316 (serotype III) (Prokaryotes > Bacteria > Bacilli > Streptococcus)
Genes are placed on KEGG's reference pathway by orthology. The organism may not use every step.

Reaction sequence 1:
(1) D-Fructose 6-phosphate + D-Glyceraldehyde 3-phosphate <=> D-Erythrose 4-phosphate + D-Xylulose 5-phosphate (R01067, EC 2.2.1.1). Catalysed by transketolase: gbs0194, gbs0195, gbs0268.
(2) D-Erythrose 4-phosphate + D-Fructose 6-phosphate <=> Sedoheptulose 7-phosphate + D-Glyceraldehyde 3-phosphate. Sedoheptulose 7-phosphate + D-Glyceraldehyde 3-phosphate <=> D-Erythrose 4-phosphate + D-Fructose 6-phosphate (R08575, EC 2.2.1.2). Catalysed by transaldolase: gbs1850.
(3) Sedoheptulose 7-phosphate + D-Glyceraldehyde 3-phosphate <=> D-Ribose 5-phosphate + D-Xylulose 5-phosphate (R01641, EC 2.2.1.1). Catalysed by transketolase: gbs0194, gbs0195, gbs0268.
(4) D-Xylulose 5-phosphate <=> D-Ribulose 5-phosphate. D-Ribulose 5-phosphate <=> D-Xylulose 5-phosphate (R01529, EC 5.1.3.1). Catalysed by ribulose-phosphate 3-epimerase: gbs1819.
(5) D-Ribulose 5-phosphate <=> D-Ribose 5-phosphate. D-Ribose 5-phosphate <=> D-Ribulose 5-phosphate (R01056, EC 5.3.1.6). Catalysed by ribose 5-phosphate isomerase A: gbs1256.

Reaction sequence 2 (genes listed for only part of it):
(1) beta-D-Glucose 6-phosphate => D-Glucono-1,5-lactone 6-phosphate. Reaction R02736 or R10907. No gene is listed for this step.
(2) D-Glucono-1,5-lactone 6-phosphate => 6-Phospho-D-gluconate. Reaction R02035. No gene is listed for this step.
(3) 6-Phospho-D-gluconate => D-Ribulose 5-phosphate. Reaction R01528 or R10221. No gene is listed for this step.
(4) D-Ribulose 5-phosphate <=> D-Xylulose 5-phosphate. Reaction R01529 (gbs1819), as in step 4 of reaction sequence 1.
(5) From the product of step 3: D-Ribulose 5-phosphate <=> D-Ribose 5-phosphate. Reaction R01056 (gbs1256), as in step 5 of reaction sequence 1.
(6) D-Ribose 5-phosphate + D-Xylulose 5-phosphate <=> Sedoheptulose 7-phosphate + D-Glyceraldehyde 3-phosphate. Reaction R01641 (gbs0194, gbs0195, gbs0268), as in step 3 of reaction sequence 1.
(7) Sedoheptulose 7-phosphate + D-Glyceraldehyde 3-phosphate <=> D-Erythrose 4-phosphate + D-Fructose 6-phosphate. Reaction R08575 (gbs1850), as in step 2 of reaction sequence 1.
(8) D-Erythrose 4-phosphate + D-Xylulose 5-phosphate <=> D-Fructose 6-phosphate + D-Glyceraldehyde 3-phosphate. Reaction R01067 (gbs0194, gbs0195, gbs0268), as in step 1 of reaction sequence 1.
(9) D-Fructose 6-phosphate <=> alpha-D-Glucose 6-phosphate. alpha-D-Glucose 6-phosphate <=> D-Fructose 6-phosphate (R13199, EC 5.3.1.9). Catalysed by glucose-6-phosphate isomerase: pgi.
(10) alpha-D-Glucose 6-phosphate <=> beta-D-Glucose 6-phosphate (R02739, EC 5.3.1.9). Catalysed by glucose-6-phosphate isomerase: pgi.

Reaction sequence 3 (genes listed for only part of it):
(1) D-Ribulose 5-phosphate + Formaldehyde <=> D-arabino-Hex-3-ulose 6-phosphate. Reaction R05338. No gene is listed for this step.
(2) D-arabino-Hex-3-ulose 6-phosphate <=> D-Fructose 6-phosphate. Reaction R05339. No gene is listed for this step.
(3) D-Fructose 6-phosphate => D-Fructose 1,6-bisphosphate. ATP + D-Fructose 6-phosphate <=> ADP + D-Fructose 1,6-bisphosphate (R00756, EC 2.7.1.11). Catalysed by 6-phosphofructokinase 1: pfk.
(4) D-Fructose 1,6-bisphosphate <=> D-Glyceraldehyde 3-phosphate. D-Fructose 1,6-bisphosphate <=> Glycerone phosphate + D-Glyceraldehyde 3-phosphate (R01068, EC 4.1.2.13). Catalysed by fructose-bisphosphate aldolase, class II: gbs0125.

Further reactions:
- 2-Dehydro-3-deoxy-6-phospho-D-gluconate <=> D-Glyceraldehyde 3-phosphate + Pyruvate (R05605, EC 4.1.2.14). Catalysed by 2-dehydro-3-deoxyphosphogluconate aldolase / (4S)-4-hydroxy-2-oxoglutarate aldolase: gbs0673, gbs1894.
- D-Ribose 5-phosphate <=> 5-Phospho-alpha-D-ribose 1-diphosphate. ATP + D-Ribose 5-phosphate <=> AMP + 5-Phospho-alpha-D-ribose 1-diphosphate (R01049, EC 2.7.6.1). Catalysed by ribose-phosphate pyrophosphokinase: gbs0017, gbs1164.
- 2-Dehydro-3-deoxy-D-gluconate => 2-Dehydro-3-deoxy-6-phospho-D-gluconate. ATP + 2-Dehydro-3-deoxy-D-gluconate <=> ADP + 2-Dehydro-3-deoxy-6-phospho-D-gluconate (R01541, EC 2.7.1.45). Catalysed by 2-dehydro-3-deoxygluconokinase: gbs0670, gbs1893.
- D-Xylulose 5-phosphate => D-Glyceraldehyde 3-phosphate. D-Xylulose 5-phosphate + Orthophosphate <=> Acetyl phosphate + D-Glyceraldehyde 3-phosphate + H2O (R01621, EC 4.1.2.9). Catalysed by xylulose-5-phosphate/fructose-6-phosphate phosphoketolase: gbs1840.
- D-Glyceraldehyde 3-phosphate => 3-Phospho-D-glycerate. D-Glyceraldehyde 3-phosphate + NADP+ + H2O <=> 3-Phospho-D-glycerate + NADPH + H+ (R01058, EC 1.2.1.9). Catalysed by glyceraldehyde-3-phosphate dehydrogenase (NADP+): gbs0841.
- D-Fructose 1,6-bisphosphate => D-Fructose 6-phosphate. D-Fructose 1,6-bisphosphate + H2O <=> D-Fructose 6-phosphate + Orthophosphate (R00762, EC 3.1.3.11). Catalysed by fructose-1,6-bisphosphatase III: gbs0562.
- alpha-D-Glucose 6-phosphate <=> beta-D-Fructose 6-phosphate (R02740, EC 5.3.1.9). Catalysed by glucose-6-phosphate isomerase: pgi.
- D-Ribose <=> D-Ribose 5-phosphate. ATP + D-Ribose <=> ADP + D-Ribose 5-phosphate (R01051, EC 2.7.1.15). Catalysed by ribokinase: gbs0117.
- alpha-D-Ribose 1-phosphate <=> D-Ribose 5-phosphate (R01057, EC 5.4.2.2, 5.4.2.7). Catalysed by phosphoglucomutase: gbs0539, gbs1100; phosphopentomutase: gbs1255, gbs2023.
- 2-Deoxy-D-ribose 1-phosphate <=> 2-Deoxy-D-ribose 5-phosphate (R02749, EC 5.4.2.7). Catalysed by phosphopentomutase: gbs1255, gbs2023.
- 2-Deoxy-D-ribose 5-phosphate <=> D-Glyceraldehyde 3-phosphate. 2-Deoxy-D-ribose 5-phosphate <=> D-Glyceraldehyde 3-phosphate + Acetaldehyde (R01066, EC 4.1.2.4). Catalysed by deoxyribose-phosphate aldolase: gbs2024.
- Deoxyribose <=> 2-Deoxy-D-ribose 5-phosphate. 2-Deoxy-D-ribose 5-phosphate + ADP <=> Deoxyribose + ATP (R02750, EC 2.7.1.15). Catalysed by ribokinase: gbs0117.

Compounds on the reference map, across all species:
Pyruvate; D-Glucose; D-Fructose 6-phosphate; D-Ribose 5-phosphate; D-Glyceraldehyde 3-phosphate; 5-Phospho-alpha-D-ribose 1-diphosphate; D-Ribose; 3-Phospho-D-glycerate; D-Glucono-1,5-lactone; D-Ribulose 5-phosphate; 2-Dehydro-3-deoxy-D-gluconate; beta-D-Glucose; D-Xylulose 5-phosphate; D-Gluconic acid; D-Glycerate; D-Erythrose 4-phosphate; 6-Phospho-D-gluconate; D-Fructose 1,6-bisphosphate; D-Glyceraldehyde; alpha-D-Ribose 1-phosphate; 2-Phospho-D-glycerate; alpha-D-Glucose 6-phosphate; 2-Deoxy-D-ribose 1-phosphate; 2-Deoxy-D-ribose 5-phosphate; D-Ribose 1,5-bisphosphate; beta-D-Glucose 6-phosphate; D-Ribulose 1,5-bisphosphate; 6-Phospho-2-dehydro-D-gluconate; D-Glucono-1,5-lactone 6-phosphate; Deoxyribose; Sedoheptulose; 2-Amino-2-deoxy-D-gluconate; 2-Dehydro-3-deoxy-6-phospho-D-gluconate; Sedoheptulose 7-phosphate; D-arabino-Hex-3-ulose 6-phosphate; 2-Keto-D-gluconic acid; D-Glucosaminate-6-phosphate

The pathway described above: Pentose phosphate pathway - Streptococcus agalactiae NEM316 (serotype III)
KEGG pathway san00030
Class: Metabolism > Carbohydrate metabolism

The pentose phosphate pathway is a process of glucose turnover that produces NADPH as reducing equivalents and pentoses as essential parts of nucleotides. There are two different phases in the pathway. One is irreversible oxidative phase in which glucose-6P is converted to ribulose-5P by oxidative decarboxylation, and NADPH is generated. The other is reversible non-oxidative phase in which phosphorylated sugars are interconverted to generate xylulose-5P, ribulose-5P, and ribose-5P. Phosphoribosyl pyrophosphate (PRPP) formed from ribose-5P is an activated compound used in the biosynthesis of histidine and purine/pyrimidine nucleotides. This pathway map also shows the Entner-Doudoroff pathway where 6-P-gluconate is dehydrated and then cleaved into pyruvate and glyceraldehyde-3P.

Modules complete in this genome:
- PRPP biosynthesis, ribose-5P => PRPP (M00005)
- Pentose phosphate pathway, non-oxidative phase, fructose-6P => ribose-5P (M00007)

Related pathways:
- Glycolysis / Gluconeogenesis; Pentose and glucuronate interconversions; Galactose metabolism; Purine metabolism; Pyrimidine metabolism; Glyoxylate and dicarboxylate metabolism; Vitamin B6 metabolism
